Triacylglycerol biosynthesis in Aspergillus novoparasiticus

Class: Glycerolipid metabolism. Proteins placed by automatic annotation (unreviewed entries).

Member: diacylglycerol O-acyltransferase (EC 2.3.1.20). Genes: BDV33DRAFT_233793 (A0A5N6EG36)
  an acyl-CoA + a 1,2-diacyl-sn-glycerol = a triacyl-sn-glycerol + CoA [RHEA:10868]
